Pyrimidine metabolism in Flavobacterium enshiense DK69
Subsystem of EMBL GEMs Flavobacterium enshiense DK69, a genome-scale metabolic model of Flavobacterium enshiense DK69. It holds 3 reactions and 3 genes.
The model file names no subsystems; reactions are grouped by the subsystem or pathway that their identifiers have in BiGG, VMH, KEGG or MetaCyc, so a group may be only a fragment of its pathway.

1. DCMP deaminase, EC 3.5.4.12
   DCMP + H+ + H2O <-> DUMP + Ammonium  (cytosol)
   Genes: WP_035630336.1

2. Pyruvate kinase(5), EC 2.7.1.40
   H+ + IDP + Phosphoenolpyruvate -> ITP + Pyruvate  (cytosol)
   Genes: WP_023572788.1

3. Uridine kinase (ITP:Uridine), EC 2.7.1.48
   ITP + Uridine -> H+ + IDP + UMP  (cytosol)
   Genes: WP_023574228.1